Organism: Thellungiella parvula
Source: PlantRegMap
Method: promoter scan with the factor's binding motif, no further support

Genes with the motif in their promoter (330):
Tp4g13750 Tp6g01270 Tp4g19570 Tp5g29890 Tp6g03930 Tp3g28350 Tp5g04270 Tp3g34170 Tp4g20960 Tp3g14110 Tp2g28780 Tp7g00120 Tp2g16850 Tp6g00450 Tp6g21970 Tp6g25710 Tp7g01430 Tp7g21130 Tp6g12970 Tp6g14320 Tp6g28250 Tp2g22060 Tp2g16680 Tp5g04830 Tp7g19070
Tp5g26240 Tp4g18960 Tp6g23190 Tp4g07340 Tp4g23270 Tp2g18680 Tp2g22430 Tp3g33690 Tp6g24340 Tp3g15990 Tp2g17720 Tp6g00960 Tp3g09120 Tp6g30030 Tp4g26560 Tp5g00540 Tp3g15070 Tp1g20220 Tp6g25890 Tp1g29620 Tp1g28560 Tp3g06370 Tp2g08060 Tp4g20690 Tp5g10440
Tp2g29550 Tp4g25430 Tp7g16390 Tp6g25330 Tp7g36670 Tp4g13080 Tp7g29540 Tp5g09150 Tp3g13780 Tp1g41700 Tp1g27460 Tp4g19560 Tp4g18120 Tp1g22570 Tp6g39680 Tp1g12960 Tp5g29550 Tp3g22940 Tp7g22340 Tp6g28600 Tp1g37520 Tp2g01320 Tp7g22240 Tp2g28150 Tp1g05510
Tp6g37260 Tp6g26140 Tp3g15800 Tp4g28060 Tp7g10310 Tp3g21150 Tp4g18880 Tp5g23870 Tp1g18470 Tp3g29570 Tp6g01280 Tp5g14540 Tp5g06440 Tp3g20660 Tp3g33680 Tp7g21100 Tp6g11960 Tp5g22500 Tp1g00190 Tp4g11830 Tp7g21780 Tp6g19470 Tp1g01210 Tp2g11890 Tp7g12840
Tp4g04890 Tp6g29240 Tp7g01020 Tp4g22080 Tp2g17920 Tp6g35300 Tp4g19380 Tp6g14530 Tp2g29130 Tp1g33840 Tp7g21950 Tp6g14090 Tp1g40460 Tp1g32930 Tp5g26790 Tp5g28390 Tp2g18580 Tp3g00090 Tp3g29670 Tp1g18500 Tp4g27920 Tp3g16050 Tp1g30470 Tp5g33270 Tp1g36410
Tp1g09890 Tp1g21450 Tp6g28020 Tp5g03020 Tp4g24890 Tp6g07560 Tp6g08460 Tp6g35170 Tp5g22580 Tp2g18820 Tp7g03940 Tp1g40270 Tp6g38480 Tp5g04660 Tp2g05390 Tp1g15710 Tp6g15710 Tp4g12500 Tp6g37050 Tp2g25030 Tp1g24780 Tp3g03230 Tp7g02290 Tp5g14700 Tp3g09470
Tp6g17310 Tp5g07460 Tp6g30880 Tp1g37260 Tp4g15480 Tp1g06340 Tp5g11590 Tp7g19660 Tp2g17730 Tp6g27130 Tp6g40620 Tp6g27680 Tp2g11660 Tp2g03510 Tp6g25560 Tp4g29280 Tp3g17800 Tp6g02410 Tp6g14670 Tp7g29740 Tp5g11210 Tp7g19990 Tp2g26860 Tp7g00340 Tp5g02280
Tp4g29210 Tp1g27970 Tp6g08010 Tp7g12310 Tp4g29440 Tp1g14700 Tp4g27270 Tp7g34880 Tp4g24590 Tp5g00150 Tp1g40490 Tp2g24990 Tp6g30260 Tp7g34310 Tp1g12590 Tp1g13660 Tp5g10450 Tp6g05530 Tp5g00820 Tp5g14180 Tp7g35880 Tp5g04090 Tp1g22580 Tp1g00810 Tp3g00620
Tp2g03160 Tp6g14580 Tp2g02010 Tp5g11450 Tp4g21150 Tp2g24070 Tp4g28070 Tp7g07500 Tp2g13620 Tp5g00200 Tp5g25890 Tp5g04260 Tp6g28460 Tp1g23930 Tp5g09160 Tp7g23540 Tp7g13400 Tp3g01750 Tp2g07560 Tp6g25570 Tp7g12300 Tp6g20910 Tp1g18480 Tp4g12390 Tp2g11670
Tp5g15550 Tp1g24920 Tp5g27450 Tp6g00530 Tp5g35150 Tp3g31650 Tp1g08210 Tp6g34180 Tp2g19470 Tp4g24670 Tp1g19310 Tp6g40770 Tp3g22700 Tp5g22940 Tp5g15980 Tp4g26240 Tp3g07150 Tp3g20760 Tp7g30770 Tp2g29090 Tp5g19910 Tp1g22110 Tp6g14460 Tp7g25450 Tp5g34350
Tp3g33780 Tp1g14130 Tp2g29190 Tp4g19750 Tp1g09760 Tp3g03240 Tp1g26530 Tp2g02180 Tp4g10690 Tp6g18880 Tp6g27990 Tp1g14740 Tp2g12680 Tp5g08400 Tp3g33140 Tp3g13190 Tp6g09840 Tp1g20780 Tp1g03230 Tp1g00790 Tp1g36870 Tp5g06960 Tp2g15860 Tp1g10970 Tp5g07800
Tp4g17660 Tp6g35340 Tp3g10720 Tp5g26100 Tp3g01300 Tp3g00240 Tp4g26990 Tp5g28660 Tp2g18710 Tp7g09310 Tp5g18690 Tp5g30950 Tp4g28780 Tp5g11400 Tp7g26420 Tp2g16060 Tp1g26580 Tp5g10290 Tp6g39940 Tp2g26470 Tp4g21210 Tp2g16810 Tp1g27450 Tp5g33540 Tp1g08990
Tp6g30020 Tp5g27160 Tp3g13310 Tp5g26520 Tp4g25620 Tp3g21850 Tp6g14450 Tp5g28630 Tp5g29470 Tp6g25470 Tp1g40860 Tp6g00070 Tp7g25900 Tp5g28360 Tp6g06760 Tp1g19000 Tp6g31910 Tp2g03060 Tp6g02610 Tp6g06170 Tp2g18450 Tp1g39230 Tp4g01280 Tp1g19850 Tp3g08260
Tp3g09900 Tp7g09320 Tp6g37040 Tp1g41780 Tp1g24670

Regulon: Tp3g20860 targets
